L-histidine biosynthesis in Neptunomonas marina

Class: Amino-acid biosynthesis. Proteins placed by automatic annotation (unreviewed entries).

Sub-pathway: L-histidine from 5-phospho-alpha-D-ribose 1-diphosphate
Step 1 of 9: ATP phosphoribosyltransferase (EC 2.4.2.17). Genes: hisG (EOE65_10110, A0A437Q829)
  1-(5-phospho-beta-D-ribosyl)-ATP + diphosphate = 5-phospho-alpha-D-ribose 1-diphosphate + ATP [RHEA:18473]
Step 2 of 9: phosphoribosyl-ATP diphosphatase (EC 3.6.1.31). Genes: hisE (EOE65_07515, A0A437QB78)
  1-(5-phospho-beta-D-ribosyl)-ATP + H2O = 1-(5-phospho-beta-D-ribosyl)-5'-AMP + diphosphate + H(+) [RHEA:22828]
Step 3 of 9: phosphoribosyl-AMP cyclohydrolase (EC 3.5.4.19); phosphoribosyl-ATP diphosphatase (EC 3.6.1.31). Genes: hisI (EOE65_07510, A0A437QBR5), hisI (EOE65_04390, A0A437QEF8)
  1-(5-phospho-beta-D-ribosyl)-5'-AMP + H2O = 1-(5-phospho-beta-D-ribosyl)-5-[(5-phospho-beta-D-ribosylamino)methylideneamino]imidazole-4-carboxamide [RHEA:20049]
  1-(5-phospho-beta-D-ribosyl)-ATP + H2O = 1-(5-phospho-beta-D-ribosyl)-5'-AMP + diphosphate + H(+) [RHEA:22828]
Step 5 of 9: imidazole glycerol-phosphate synthase (EC 4.3.2.10). Genes: hisF (EOE65_06580, A0A437QAT2)
  5-[(5-phospho-1-deoxy-D-ribulos-1-ylimino)methylamino]-1-(5-phospho-beta-D-ribosyl)imidazole-4-carboxamide + L-glutamine = D-erythro-1-(imidazol-4-yl)glycerol 3-phosphate + 5-amino-1-(5-phospho-beta-D-ribosyl)imidazole-4-carboxamide + L-glutamate + H(+) [RHEA:24793]
Step 5 of 9: imidazole glycerol-phosphate synthase (EC 4.3.2.10); glutaminase (EC 3.5.1.2). Genes: hisH (EOE65_06575, A0A437QAY8)
  5-[(5-phospho-1-deoxy-D-ribulos-1-ylimino)methylamino]-1-(5-phospho-beta-D-ribosyl)imidazole-4-carboxamide + L-glutamine = D-erythro-1-(imidazol-4-yl)glycerol 3-phosphate + 5-amino-1-(5-phospho-beta-D-ribosyl)imidazole-4-carboxamide + L-glutamate + H(+) [RHEA:24793]
  L-glutamine + H2O = L-glutamate + NH4(+) [RHEA:15889]
Step 6 of 9: imidazoleglycerol-phosphate dehydratase (EC 4.2.1.19). Genes: hisB (EOE65_06570, A0A437QAR3)
  D-erythro-1-(imidazol-4-yl)glycerol 3-phosphate = 3-(imidazol-4-yl)-2-oxopropyl phosphate + H2O [RHEA:11040]
Step 7 of 9: histidinol-phosphate transaminase (EC 2.6.1.9). Genes: hisC (EOE65_02780, A0A437QDI6)
  L-histidinol phosphate + 2-oxoglutarate = 3-(imidazol-4-yl)-2-oxopropyl phosphate + L-glutamate [RHEA:23744]
Step 9 of 9: histidinol dehydrogenase (EC 1.1.1.23). Genes: hisD (EOE65_10105, A0A437Q846)
  L-histidinol + 2 NAD(+) + H2O = L-histidine + 2 NADH + 3 H(+) [RHEA:20641]

Not placed at a step:
Other members. Genes: hisZ (EOE65_13875, A0A437Q6V2)
